Pathway: Thiamine metabolism - Bifidobacterium actinocoloniiforme
KEGG pathway bact00730
Organism: Bifidobacterium actinocoloniiforme (Prokaryotes > Bacteria > Actinomycetota > Bifidobacterium)
Projected from a reference pathway through KEGG orthologs, so not all of it need apply to this organism.
Class: Metabolism > Metabolism of cofactors and vitamins

Reactions:
- Thiamine => Thiamin diphosphate. ATP + Thiamine <=> AMP + Thiamin diphosphate (R00619, EC 2.7.6.2). Catalysed by thiamine pyrophosphokinase: AB656_03020.
- Thiamin diphosphate => Thiamin triphosphate. Thiamin diphosphate + ADP <=> Thiamin triphosphate + AMP (R11319, EC 2.7.4.3). Catalysed by adenylate kinase: AB656_07085.
